Phosphonate and phosphinate metabolism - Rathayibacter toxicus WAC3373
KEGG pathway rtc00440
Organism: Rathayibacter toxicus WAC3373 (Prokaryotes > Bacteria > Actinomycetota > Rathayibacter)
The steps and any description are KEGG's general ones. This genome's genes are matched to them by orthology.
Class: Metabolism > Metabolism of other amino acids

Reactions
- Phosphoenolpyruvate <=> 3-Phosphonopyruvate (R00661, EC 5.4.2.9). Catalysed by phosphoenolpyruvate phosphomutase: APU90_04215.
- 3-Phosphonopyruvate => Phosphonoacetaldehyde. 3-Phosphonopyruvate <=> Phosphonoacetaldehyde + CO2 (R04053, EC 4.1.1.82). Catalysed by phosphonopyruvate decarboxylase: APU90_00560.
- 2-Aminoethylphosphonate => Phosphonoacetaldehyde. 2-Aminoethylphosphonate + Pyruvate <=> Phosphonoacetaldehyde + L-Alanine (R04152, EC 2.6.1.37). Catalysed by 2-aminoethylphosphonate-pyruvate transaminase: APU90_00565.
